Organism: Thermanaerosceptrum fracticalcis DRI-13, genome GCF_000746025.2 (Clostridia); 1 of 2 orthologous groups of one pathway present.

- AdhE, Succinate-semialdehyde dehydrogenase (COG1012; EC 1.2.1.16): BR63_RS08765 (WP_081908164.1, 895 aa), BR63_RS18170 (WP_034420506.1, 472 aa)
  (1) succinate semialdehyde + NADP(+) + H2O = succinate + NADPH + 2 H(+). (2) succinate semialdehyde + NAD(+) + H2O = succinate + NADH + 2 H(+)
Not found in this genome: PutA (COG0506)

Pathway or system: Proline degradation.
